Lysine biosynthesis - Methanosarcina horonobensis
KEGG pathway mhor00300
Organism: Methanosarcina horonobensis (Prokaryotes > Archaea > Methanobacteriota > Methanosarcina)
Projected from a reference pathway through KEGG orthologs, so not all of it need apply to this organism.
Class: Metabolism > Amino acid metabolism

Lysine biosynthesis, DAP aminotransferase pathway, aspartate => lysine (module M00527, partly present)
(1) L-Aspartate => 4-Phospho-L-aspartate. ATP + L-Aspartate <=> ADP + 4-Phospho-L-aspartate (R00480, EC 2.7.2.4). Catalysed by aspartate kinase: MSHOH_3992.
(2) 4-Phospho-L-aspartate => L-Aspartate 4-semialdehyde. L-Aspartate 4-semialdehyde + Orthophosphate + NADP+ <=> 4-Phospho-L-aspartate + NADPH + H+ (R02291, EC 1.2.1.11). Catalysed by aspartate-semialdehyde dehydrogenase: MSHOH_3767.
(3) L-Aspartate 4-semialdehyde => (2S,4S)-4-Hydroxy-2,3,4,5-tetrahydrodipicolinate. L-Aspartate 4-semialdehyde + Pyruvate <=> (2S,4S)-4-Hydroxy-2,3,4,5-tetrahydrodipicolinate + H2O (R10147, EC 4.3.3.7). Catalysed by 4-hydroxy-tetrahydrodipicolinate synthase: MSHOH_0142.
(4) (2S,4S)-4-Hydroxy-2,3,4,5-tetrahydrodipicolinate => 2,3,4,5-Tetrahydrodipicolinate. 2,3,4,5-Tetrahydrodipicolinate + NAD+ + H2O <=> (2S,4S)-4-Hydroxy-2,3,4,5-tetrahydrodipicolinate + NADH + H+ (R04198, EC 1.17.1.8). Catalysed by 4-hydroxy-tetrahydrodipicolinate reductase: MSHOH_0141. Alternatively: 2,3,4,5-Tetrahydrodipicolinate + NADP+ + H2O <=> (2S,4S)-4-Hydroxy-2,3,4,5-tetrahydrodipicolinate + NADPH + H+ (R04199, EC 1.17.1.8). Catalysed by 4-hydroxy-tetrahydrodipicolinate reductase: MSHOH_0141.
(5) 2,3,4,5-Tetrahydrodipicolinate <=> LL-2,6-Diaminoheptanedioate. LL-2,6-Diaminoheptanedioate + 2-Oxoglutarate <=> 2,3,4,5-Tetrahydrodipicolinate + L-Glutamate + H2O (R07613, EC 2.6.1.83). Catalysed by LL-diaminopimelate aminotransferase: MSHOH_2595.
(6) LL-2,6-Diaminoheptanedioate <=> meso-2,6-Diaminoheptanedioate. Reaction R02735. No gene is listed for this step.
(7) meso-2,6-Diaminoheptanedioate => L-Lysine. meso-2,6-Diaminoheptanedioate <=> L-Lysine + CO2 (R00451, EC 4.1.1.20). Catalysed by diaminopimelate decarboxylase: MSHOH_3482.

Further reactions
* 2-Oxoglutarate + Acetyl-CoA => (R)-2-Hydroxybutane-1,2,4-tricarboxylate. Acetyl-CoA + H2O + 2-Oxoglutarate <=> (R)-2-Hydroxybutane-1,2,4-tricarboxylate + CoA (R00271, EC 2.3.3.14). Catalysed by methanogen homocitrate synthase: MSHOH_1618.
* (R)-2-Hydroxybutane-1,2,4-tricarboxylate <=> (Z)-But-1-ene-1,2,4-tricarboxylate. (R)-2-Hydroxybutane-1,2,4-tricarboxylate <=> (Z)-But-1-ene-1,2,4-tricarboxylate + H2O (R03444, EC 4.2.1.114). Catalysed by methanogen homoaconitase large subunit: MSHOH_1131; methanogen homoaconitase small subunit: MSHOH_0786.
* (Z)-But-1-ene-1,2,4-tricarboxylate <=> Homoisocitrate. Homoisocitrate <=> (Z)-But-1-ene-1,2,4-tricarboxylate + H2O (R04371, EC 4.2.1.114). Catalysed by methanogen homoaconitase large subunit: MSHOH_1131; methanogen homoaconitase small subunit: MSHOH_0786.
* Homoisocitrate <=> 2-Oxoadipate. Homoisocitrate + NAD+ <=> 2-Oxoadipate + CO2 + NADH + H+ (R01934, EC 1.1.1.87). Catalysed by methanogen homoisocitrate dehydrogenase: MSHOH_0789.
* N-Succinyl-2-L-amino-6-oxoheptanedioate <=> N-Succinyl-LL-2,6-diaminoheptanedioate. N-Succinyl-LL-2,6-diaminoheptanedioate + 2-Oxoglutarate <=> N-Succinyl-2-L-amino-6-oxoheptanedioate + L-Glutamate (R04475, EC 2.6.1.17). Catalysed by acetylornithine/N-succinyldiaminopimelate aminotransferase: MSHOH_1021, MSHOH_4005.
* L-Lysine <=> (2R,3R)-3-Methylornithine (R10010, EC 5.4.99.58). Catalysed by methylornithine synthase: MSHOH_3966.
* (2R,3R)-3-Methylornithine + L-Lysine => (2R,3R)-3-Methylornithinyl-N6-lysine. L-Lysine + (2R,3R)-3-Methylornithine + ATP <=> (2R,3R)-3-Methylornithinyl-N6-lysine + Products of ATP breakdown (R10011, EC 6.3.2.59). Catalysed by 3-methylornithine--L-lysine ligase: MSHOH_3967.
* (2R,3R)-3-Methylornithinyl-N6-lysine => (2R,3R)-3-Methylglutamyl-5-semialdehyde-N6-lysine. (2R,3R)-3-Methylornithinyl-N6-lysine + NAD+ + H2O <=> (2R,3R)-3-Methylglutamyl-5-semialdehyde-N6-lysine + Ammonia + NADH + H+ (R10012, EC 1.4.1.-). Catalysed by 3-methylornithyl-N6-L-lysine dehydrogenase: MSHOH_3968.
* L-Homoserine <=> L-Aspartate 4-semialdehyde. L-Homoserine + NAD+ <=> L-Aspartate 4-semialdehyde + NADH + H+ (R01773, EC 1.1.1.3). Catalysed by homoserine dehydrogenase: MSHOH_2567.
* L-Homoserine <=> L-Aspartate 4-semialdehyde. L-Homoserine + NADP+ <=> L-Aspartate 4-semialdehyde + NADPH + H+ (R01775, EC 1.1.1.3). Catalysed by homoserine dehydrogenase: MSHOH_2567.

Compounds on the reference map, across all species
Acetyl-CoA; 2-Oxoglutarate; L-Lysine; L-Aspartate; L-Homoserine; 2-Oxoadipate; L-Aspartate 4-semialdehyde; N6-(L-1,3-Dicarboxypropyl)-L-lysine; LL-2,6-Diaminoheptanedioate; meso-2,6-Diaminoheptanedioate; L-2-Aminoadipate; (R)-2-Hydroxybutane-1,2,4-tricarboxylate; 4-Phospho-L-aspartate; L-2-Amino-6-oxoheptanedioate; 2,3,4,5-Tetrahydrodipicolinate; (Z)-But-1-ene-1,2,4-tricarboxylate; L-2-Aminoadipate 6-semialdehyde; N6-Acetyl-LL-2,6-diaminoheptanedioate; N-Succinyl-LL-2,6-diaminoheptanedioate; N-Succinyl-2-L-amino-6-oxoheptanedioate; UDP-N-acetylmuramoyl-L-alanyl-gamma-D-glutamyl-meso-2,6-diaminopimelate; UDP-N-acetylmuramoyl-L-alanyl-D-glutamyl-6-carboxy-L-lysyl-D-alanyl-D-alanine; alpha-Aminoadipoyl-S-acyl enzyme; N-Acetyl-L-2-amino-6-oxopimelate; L-2-Aminoadipate adenylate; Homoisocitrate; L-Pyrrolysine; LysW-gamma-L-alpha-aminoadipate; LysW-gamma-L-alpha-aminoadipyl 6-phosphate; LysW-gamma-L-alpha-aminoadipate 6-semialdehyde; LysW-gamma-L-lysine; (2S,4S)-4-Hydroxy-2,3,4,5-tetrahydrodipicolinate; (2R,3R)-3-Methylornithine; (2R,3R)-3-Methylornithinyl-N6-lysine; (2R,3R)-3-Methylglutamyl-5-semialdehyde-N6-lysine

Modules complete in this genome
* 2-Oxocarboxylic acid chain extension, 2-oxoglutarate => 2-oxoadipate => 2-oxopimelate => 2-oxosuberate (M00608)

Related pathways
* Glycolysis / Gluconeogenesis; Citrate cycle (TCA cycle); Alanine, aspartate and glutamate metabolism; Glycine, serine and threonine metabolism; Lysine degradation; Pyruvate metabolism
